MapMan bin: Protein modification > phosphorylation > protein serine/threonine phosphatase superfamily > PPP Fe-Zn-dependent phosphatase families > PP1-class phosphatase
Species: Cucumis sativus L.
Database: MapMan bin assignment (PLAZA 5.0)
Identifier: 18.4.25.1.1
Parent bin: Protein modification > phosphorylation > protein serine/threonine phosphatase superfamily > PPP Fe-Zn-dependent phosphatase families

Genes assigned to this bin (6):
- CsaV3_6G001450
- CsaV3_3G012160
- CsaV3_5G008430
- CsaV3_3G032960
- CsaV3_1G045580
- CsaV3_2G006670
